One subsystem of Path2Models BMID000000140760, a genome-scale metabolic model of Methanosaeta thermophila (strain DSM 6194 / PT): 1 reaction and 2 genes.
The model assigns no subsystems; reactions are grouped by the KEGG pathway of their KEGG reaction, so a group may be only a fragment of its pathway. Arrows are two-way because the pipeline did not curate directions.

- H2O + dTDP-4-dehydro-6-deoxy-alpha-D-glucose ⇌ dTDP-alpha-D-glucose in the intracellular. dTDPglucose 4,6-hydro-lyase (EC 4.2.1.46), encoded by rfbB or MetaCyc_GHKI_987_MONOMER.

Genes: rfbB, MetaCyc_GHKI_987_MONOMER

Subsystem: Biosynthesis of vancomycin group antibiotics